Cell wall organisation > hemicellulose > xyloglucan > biosynthesis
Lactuca sativa, MapMan bin assignment (PLAZA 5.0)

Identifier: 21.2.1.1
Parent bin: Cell wall organisation > hemicellulose > xyloglucan
Child terms with annotated genes: Cell wall organisation > hemicellulose > xyloglucan > biosynthesis > 1,4-beta-glucan synthase (CSLC) (5); Cell wall organisation > hemicellulose > xyloglucan > biosynthesis > 1,6-alpha-xylosyltransferase (XXT) (2); Cell wall organisation > hemicellulose > xyloglucan > biosynthesis > 1,2-beta-galactosyltransferase (MUR3) (1); Cell wall organisation > hemicellulose > xyloglucan > biosynthesis > 1,2-alpha-fucosyltransferase (FUT) (1); Cell wall organisation > hemicellulose > xyloglucan > biosynthesis > galacturonosyltransferase (XUT1) (1); Cell wall organisation > hemicellulose > xyloglucan > biosynthesis > galactosyltransferase (XLT2) (2)

Cell wall organisation > hemicellulose > xyloglucan > biosynthesis > 1,4-beta-glucan synthase (CSLC) (5):
- Lsat_1_v5_gn_1_620
- Lsat_1_v5_gn_0_3541
- Lsat_1_v5_gn_0_42180
- Lsat_1_v5_gn_4_181860
- Lsat_1_v5_gn_4_88681

Cell wall organisation > hemicellulose > xyloglucan > biosynthesis > 1,6-alpha-xylosyltransferase (XXT) (2):
Lsat_1_v5_gn_5_53121, Lsat_1_v5_gn_4_109141

Cell wall organisation > hemicellulose > xyloglucan > biosynthesis > 1,2-beta-galactosyltransferase (MUR3) (1):
- Lsat_1_v5_gn_5_181120

Cell wall organisation > hemicellulose > xyloglucan > biosynthesis > 1,2-alpha-fucosyltransferase (FUT) (1):
- Lsat_1_v5_gn_4_109621

Cell wall organisation > hemicellulose > xyloglucan > biosynthesis > galacturonosyltransferase (XUT1) (1):
- Lsat_1_v5_gn_6_6380

Cell wall organisation > hemicellulose > xyloglucan > biosynthesis > galactosyltransferase (XLT2) (2):
Lsat_1_v5_gn_2_129780 Lsat_1_v5_gn_2_85421
